2-oxoglutarate decarboxylation to succinyl-CoA

Organism: Zea mays Il14H
Source: MaizeGDB_E2P2_Il14H E2P2 pathway table (computationally predicted pathway/genome database)

Identifier: PWY-5084
Synonyms: 2-oxoglutarate dehydrogenase complex; 2-ketoglutarate dehydrogenase complex; 2-oxoglutarate dehydrogenase system; 2-ketoglutarate dehydrogenase system; α-ketoglutarate dehydrogenase system
Pathway class: Respiration
Evidence in the reference record: experimental

Summary (from the reference record of this pathway):
General Information: 2-oxo acid dehydrogenase complexes convert 2-oxo acids to the corresponding acyl-CoA derivatives and produce NADH and CO2 in an irreversible reaction. Five members of this family are known at present, including the pyruvate decarboxylase complex (PDHC, see pyruvate decarboxylation to acetyl CoA), the α-ketoglutarate dehydrogenase complex (OGDHC; this pathway) and the glycine decarboxylase complex (GDHC; see photorespiration). They all function at strategic points in (usually aerobic) catabolic pathways and are subject to stringent control [PMID 9655933]. With the exception of GDHC, the 2-oxo acid dehydrogenase complexes share a common structure. They consist of three main components, namely a 2-oxo acid dehydrogenase (E1), a dihydrolipoamide acyltransferase (E2), and dihydrolipoamide dehydrogenase (E3). In mitochondria, the E1 component is a heterodimer composed of two subunits. E1, which contains a thiamin diphosphate cofactor, catalyzes the binding of the 2-oxo acid to the lipoyl group of E2, which then transfers an acyl group (the nature of the acyl group depends on the particular enzyme) to coenzyme A, forming an acyl-CoA, while reducing the lipoyl group to dihydrolipoyl. E3 then transfers the protons to NAD+, forming NADH and restoring the dihydrolipoyllysine group back to lipoyllysine. The pathway illustrated here presents the reactions catalyzed by the α-ketoglutarate dehydrogenase complex, a key enzyme of the TCA cycle II (plants and fungi). These reactions are summarized by the general reaction 2-oxoglutarate + coenzyme A + NAD+ → succinyl-CoA + CO2 + NADH.

Steps:
1. 2-oxoglutarate + a [2-oxoglutarate dehydrogenase E2 protein] N6-lipoyl-L-lysine + H+ => a [2-oxoglutarate dehydrogenase E2 protein] N6-S-succinyldihydrolipoyl-L-lysine + CO2 (EC 1.2.4.2; 2OXOGLUTDECARB-RXN)
   enzyme: oxoglutarate dehydrogenase (succinyl-transferring), encoded by Zm00028ab021960, Zm00028ab086510, Zm00028ab278720, Zm00028ab366200, Zm00028ab405770, Zm00028ab433220
   follows step 3
2. coenzyme A + a [2-oxoglutarate dehydrogenase E2 protein] N6-S-succinyldihydrolipoyl-L-lysine => succinyl-CoA + a [2-oxoglutarate dehydrogenase E2 protein] N6-dihydrolipoyl-L-lysine (EC 2.3.1.61; RXN0-1147)
   enzyme: dihydrolipoyllysine-residue succinyltransferase, encoded by Zm00028ab086250, Zm00028ab433330
3. a [2-oxoglutarate dehydrogenase E2 protein] N6-dihydrolipoyl-L-lysine + NAD+ => a [2-oxoglutarate dehydrogenase E2 protein] N6-lipoyl-L-lysine + NADH + H+ (EC 1.8.1.4; RXN-7716)
   enzyme: dihydrolipoyl dehydrogenase, encoded by Zm00028ab134000, Zm00028ab349350, Zm00028ab349680, Zm00028ab354610

Genes (12): Zm00028ab021960, Zm00028ab086510, Zm00028ab278720, Zm00028ab366200, Zm00028ab405770, Zm00028ab433220, Zm00028ab086250, Zm00028ab433330, Zm00028ab134000, Zm00028ab349350, Zm00028ab349680, Zm00028ab354610
